A KEGG organism pathway
Organism: Micropterus salmoides (largemouth bass) (Eukaryotes > Animals > Fishes > other Teleostei)
Derived from the reference map by orthology, which does not show that the pathway is active here.

## Interactions and regulation (reference wiring, genes placed by orthology)
  lfng group (lfng, mfng, rfng, 119881907 [FNG], 119898693 [FNG]) activates and inhibits notch2 group (notch2, notch3, 119891230 [NOTCH1], 119914644 [NOTCH1]).
  notch2 group activates dtx1 group (dtx1, dtx2, dtx3, dtx4a, 119886307 [DTX], 119892197 [DTX], 119906187 [DTX]).
  notch2 group is linked to rbpjl/rbpjb via Notch intracellular domain.
  rbpjl/rbpjb induces expression of hes1 group (hes1, hes4, 119902301 [HES1], 119885431 [HES5], 119885501 [HES5], 119885554 [HES5], 119885842 [HES5], 119886470 [HES5], 119886476 [HES5], 119886887 [HES5], 119886888 [HES5], 119886952 [HES5], 119905174 [HES5], 119905678 [HES5]), heyl group (heyl, hey1, hey2, 119897702 [HEY]) and nrarpa.
  rbpjl/rbpjb binds snw1.
  dlc group (dlc, dld, dlb, dla, dll4, 119910536 [DLL]) activates notch2 group.
  jag2b/119881834 [JAG1]/119910320 [JAG2] activates and inhibits notch2 group.
  adam17b/adam17a activates notch2 group.
  numbl/numb inhibits notch2 group.
  itcha/itchb inhibits notch2 group by ubiquitination.
  The complex of aph1b + psen2/119910220 [PSEN1]/119918994 [PSEN1] + psenen + ncstn activates notch2 group.
  The complex of ep300b group (ep300b, crebbpb, crebbpa, ep300a, kat2a, kat2b) + zmp:0000001236/maml1/maml3 activates rbpjl/rbpjb.
  dvl1a group (dvl1a, dvl2, 119882431 [DVL], 119902209 [DVL]) inhibits notch2 group.
  spen/si:ch1073-335m2.2/119903268 [SPEN] inhibits rbpjl/rbpjb.
  The complex of 119907183 [HDAC1_2]/119909029 [HDAC1_2]/119910104 [HDAC1_2] + ctbp2a group (ctbp2a, 119881842 [CTBP], 119888274 [CTBP], 119888568 [CTBP], 119915787 [CTBP], 119916519 [CTBP]) inhibits rbpjl/rbpjb.
  hes1/hes4/119902301 [HES1] inhibits rbpjl/rbpjb.
  The complex of 119907183 [HDAC1_2]/119909029 [HDAC1_2]/119910104 [HDAC1_2] + tle3a group (tle3a, tle2a, tle2b, 119889829 [GRO], 119891814 [GRO], 119892179 [GRO]) inhibits rbpjl/rbpjb.
  The complex of 119907183 [HDAC1_2]/119909029 [HDAC1_2]/119910104 [HDAC1_2] + cirsr + ncor2 inhibits rbpjl/rbpjb.
  nrarpa inhibits rbpjl/rbpjb.
  atxn1l group (atxn1l, zmp:0000000926, atxn1a, 119885518 [ATXN1], 119897698 [ATXN1]) inhibits rbpjl/rbpjb.

## Genes
  119882431: segment polarity protein dishevelled [K02353]
  119902209: segment polarity protein dishevelled [K02353]
  dvl1a (119905231): segment polarity protein dishevelled homolog DVL-1 isoform X1 [K02353]
  dvl2 (119912367): segment polarity protein dishevelled homolog DVL-2 isoform X1 [K02353]
  119891230: neurogenic locus notch homolog protein 1-like isoform X1 [K02599]
  119914644: LOW QUALITY PROTEIN: neurogenic locus notch homolog protein 1-like [K02599]
  119881842: mediator of RNA polymerase II transcription subunit 15-like [K04496; EC 1.1.1.428]
  119888274: C-terminal-binding protein 1 [K04496; EC 1.1.1.428]
  119888568: C-terminal-binding protein 1 isoform X1 [K04496; EC 1.1.1.428]
  119915787: C-terminal-binding protein 2 isoform X1 [K04496; EC 1.1.1.428]
  119916519: uncharacterized protein LOC119916519 [K04496; EC 1.1.1.428]
  ctbp2a (119917229): C-terminal-binding protein 2a isoform X1 [K04496; EC 1.1.1.428]
  119889829: transducin-like enhancer protein 3-B isoform X1 [K04497]
  119891814: transducin-like enhancer protein 1 isoform X1 [K04497]
  119892179: transducin-like enhancer protein 4 isoform X1 [K04497]
  tle3a (119893983): transducin-like enhancer protein 3-A isoform X1 [K04497]
  tle2a (119900768): transducin-like enhancer protein 2a isoform X1 [K04497]
  tle2b (119900770): transducin-like enhancer protein 4 isoform X1 [K04497]
  ep300b (119884942): histone acetyltransferase p300 isoform X1 [K04498; EC 2.3.1.48]
  crebbpb (119889798): CREB binding protein b isoform X1 [K04498; EC 2.3.1.48]
  crebbpa (119899431): CREB-binding protein isoform X1 [K04498; EC 2.3.1.48]
  ep300a (119916588): histone acetyltransferase p300 isoform X1 [K04498; EC 2.3.1.48]
  119910220: presenilin-1-like [K04505; EC 3.4.23.-]
  119918994: presenilin-1-like [K04505; EC 3.4.23.-]
  psen2 (119899857): presenilin 2 [K04522; EC 3.4.23.-]
  itcha (119886410): itchy E3 ubiquitin protein ligase a [K05632; EC 2.3.2.26]
  itchb (119905958): itchy E3 ubiquitin protein ligase b [K05632; EC 2.3.2.26]
  119881907: beta-1,3-N-acetylglucosaminyltransferase manic fringe-like [K05948; EC 2.4.1.222]
  lfng (119892040): beta-1,3-N-acetylglucosaminyltransferase lunatic fringe [K05948; EC 2.4.1.222]
  mfng (119898584): beta-1,3-N-acetylglucosaminyltransferase manic fringe [K05948; EC 2.4.1.222]
  119898693: beta-1,3-N-acetylglucosaminyltransferase lunatic fringe-like [K05948; EC 2.4.1.222]
  rfng (119915967): beta-1,3-N-acetylglucosaminyltransferase radical fringe [K05948; EC 2.4.1.222]
  dlc (119882559): delta [K06051]
  dld (119890774): delta [K06051]
  dlb (119895268): delta [K06051]
  dla (119897886): delta [K06051]
  dll4 (119908764): delta [K06051]
  119910536: delta [K06051]
  119881834: LOW QUALITY PROTEIN: protein jagged-1b-like [K06052]
  rbpjl (119886454): recombining binding protein suppressor of hairless-like protein [K06053]
  rbpjb (119912923): recombination signal binding protein for immunoglobulin kappa J region b isoform X1 [K06053]
  hes1 (119900599): hairy-related 6 [K06054]
  119902301: transcription factor HES-1-B-like [K06054]
  hes4 (119919332): hairy-related 9 isoform X1 [K06054]
  119885431: transcription factor HES-5-like [K06055]
  119885501: transcription factor HES-5-like [K06055]
  119885554: transcription factor HES-5-like [K06055]
  119885842: transcription factor HES-5-like [K06055]
  119886470: transcription factor HES-5-like [K06055]
  119886476: transcription factor HES-5-like [K06055]
  119886887: transcription factor HES-5-like [K06055]
  119886888: transcription factor HES-5-like [K06055]
  119886952: transcription factor HES-5-like [K06055]
  119905174: transcription factor HES-5-like [K06055]
  119905678: transcription factor HES-5-like [K06055]
  numbl (119882733): numb-like protein isoform X1 [K06057]
  numb (119909991): protein numb homolog isoform X1 [K06057]
  119886307: E3 ubiquitin-protein ligase DTX3L-like [K06058; EC 2.3.2.27]
  dtx1 (119891449): E3 ubiquitin-protein ligase DTX1 isoform X1 [K06058; EC 2.3.2.27]
  119892197: E3 ubiquitin-protein ligase DTX3L-like [K06058; EC 2.3.2.27]
  dtx2 (119895254): probable E3 ubiquitin-protein ligase DTX2 isoform X1 [K06058; EC 2.3.2.27]
  dtx3 (119905781): probable E3 ubiquitin-protein ligase DTX3 isoform X1 [K06058; EC 2.3.2.27]
  119906187: probable E3 ubiquitin-protein ligase DTX3 [K06058; EC 2.3.2.27]
  dtx4a (119911787): E3 ubiquitin-protein ligase DTX4a [K06058; EC 2.3.2.27]
  adam17b (119909392): disintegrin and metalloproteinase domain-containing protein 17 [K06059; EC 3.4.24.86]
  adam17a (119910413): disintegrin and metalloproteinase domain-containing protein 17a [K06059; EC 3.4.24.86]
  zmp:0000001236 (119882906): mastermind [K06061]
  maml1 (119888514): mastermind [K06061]
  maml3 (119899707): mastermind [K06061]
  kat2a (119892362): histone acetyltransferase KAT2A [K06062; EC 2.3.1.48]
  kat2b (119906667): histone acetyltransferase KAT2B [K06062; EC 2.3.1.48]
  snw1 (119908999): SNW domain-containing protein 1 [K06063]
  ncor2 (119891675): nuclear receptor co-repressor 2 [K06065]
  cirsr (119904111): CBF1 interacting corepressor [K06066]
  119907183: probable histone deacetylase 1-B [K06067; EC 3.5.1.98]
  119909029: histone deacetylase 2 isoform X1 [K06067; EC 3.5.1.98]
  119910104: probable histone deacetylase 1-B isoform X1 [K06067; EC 3.5.1.98]
  psenen (119898341): presenilin enhancer 2 [K06170]
  ncstn (119901771): nicastrin [K06171]
  aph1b (119890170): gamma-secretase subunit APH-1 [K06172]
  119897702: hairy/enhancer-of-split related with YRPW motif protein 1-like [K09091]
  heyl (119906697): hairy/enhancer-of-split related with YRPW motif-like protein isoform X1 [K09091]
  hey1 (119907830): hairy/enhancer-of-split related with YRPW motif protein 1 [K09091]
  hey2 (119908825): hairy/enhancer-of-split related with YRPW motif protein 2 [K09091]
  notch2 (119900857): Notch 2 [K20994]
  notch3 (119896475): Notch 3 [K20995]
  jag2b (119908951): jagged-2 [K21635]
  119910320: jagged-2 [K21635]
  119885518: ataxin-1 [K23616]
  atxn1l (119889839): ataxin-1 [K23616]
  119897698: ataxin-1 [K23616]
  zmp:0000000926 (119905304): ataxin-1 [K23616]
  atxn1a (119907915): ataxin-1 [K23616]
  si:ch1073-335m2.2 (119886194): Msx2-interacting protein [K25100]
  119903268: Msx2-interacting protein [K25100]
  spen (119905885): Msx2-interacting protein [K25100]
  nrarpa (119914633): Notch-regulated ankyrin repeat-containing protein [K26480]

The pathway described above: Notch signaling pathway - Micropterus salmoides (largemouth bass)
KEGG pathway msam04330
Class: Environmental Information Processing > Signal transduction

The Notch signaling pathway is an evolutionarily conserved, intercellular signaling mechanism essential for proper embryonic development in all metazoan organisms in the Animal kingdom. The Notch proteins (Notch1-Notch4 in vertebrates) are single-pass receptors that are activated by the Delta (or Delta-like) and Jagged/Serrate families of membrane-bound ligands. They are transported to the plasma membrane as cleaved, but otherwise intact polypeptides. Interaction with ligand leads to two additional proteolytic cleavages that liberate the Notch intracellular domain (NICD) from the plasma membrane. The NICD translocates to the nucleus, where it forms a complex with the DNA binding protein CSL, displacing a histone deacetylase (HDAc)-co-repressor (CoR) complex from CSL. Components of an activation complex, such as MAML1 and histone acetyltransferases (HATs), are recruited to the NICD-CSL complex, leading to the transcriptional activation of Notch target genes.
